Organism: Rathayibacter oskolensis. Proteins placed by automatic annotation (unreviewed entries).

Sub-pathway: 2-hydroxy-3-oxobutyl phosphate from D-ribulose 5-phosphate
Step 1 of 1: 3,4-dihydroxy-2-butanone-4-phosphate synthase (EC 4.1.99.12); GTP cyclohydrolase II (EC 3.5.4.25). Genes: ribA (SAMN06295885_2715, A0A1X7P789)
  D-ribulose 5-phosphate = (2S)-2-hydroxy-3-oxobutyl phosphate + formate + H(+) [RHEA:18457]
  GTP + 4 H2O = 2,5-diamino-6-hydroxy-4-(5-phosphoribosylamino)-pyrimidine + formate + 2 phosphate + 3 H(+) [RHEA:23704]

Sub-pathway: 5-amino-6-(D-ribitylamino)uracil from GTP
Step 2 of 4: diaminohydroxyphosphoribosylaminopyrimidine deaminase (EC 3.5.4.26); 5-amino-6-(5-phosphoribosylamino)uracil reductase (EC 1.1.1.193). Genes: SAMN06295885_2717 (A0A1X7P7A0)
  2,5-diamino-6-hydroxy-4-(5-phosphoribosylamino)-pyrimidine + H2O + H(+) = 5-amino-6-(5-phospho-D-ribosylamino)uracil + NH4(+) [RHEA:21868]
  5-amino-6-(5-phospho-D-ribitylamino)uracil + NADP(+) = 5-amino-6-(5-phospho-D-ribosylamino)uracil + NADPH + H(+) [RHEA:17845]

Sub-pathway: riboflavin from 2-hydroxy-3-oxobutyl phosphate and 5-amino-6-(D-ribitylamino)uracil
Step 1 of 2: 6,7-dimethyl-8-ribityllumazine synthase (EC 2.5.1.78). Genes: ribH (SAMN06295885_2714, A0A1X7P615)
  (2S)-2-hydroxy-3-oxobutyl phosphate + 5-amino-6-(D-ribitylamino)uracil = 6,7-dimethyl-8-(1-D-ribityl)lumazine + phosphate + 2 H2O + H(+) [RHEA:26152]

Pathway: riboflavin biosynthesis (cofactor biosynthesis) in Rathayibacter oskolensis.
